Pyrimidine metabolism in Methanohalophilus mahii DSM 5219
Subsystem of KBase model GCF_000025865.1, a genome-scale metabolic model of Methanohalophilus mahii DSM 5219. It holds 28 reactions and 22 genes.
The model file names no subsystems; reactions are grouped by the subsystem or pathway that their identifiers have in BiGG, VMH, KEGG or MetaCyc, so a group may be only a fragment of its pathway.

reaction | equation | compartment | EC | gene rule | PMID
ATP:CMP phosphotransferase | ATP + CMP + H+ <-> ADP + CDP | cytosol | 2.7.4.14, 2.7.4.25 | cmk | -
ATP:CDP phosphotransferase | ATP + CDP <-> ADP + CTP | cytosol | 2.7.4.6 | ndk | -
2'-Deoxyuridine 5'-triphosphate:oxydized-thioredoxin 2'-oxidoreductase | CTP + trdrd -> H2O + dCTP + trdox | cytosol | 1.17.4.2 | nrdD | -
ATP:dCDP phosphotransferase | ATP + dCDP <-> ADP + dCTP | cytosol | 2.7.4.6 | ndk | -
NADPH:oxidized-thioredoxin oxidoreductase | NADPH + H+ + trdox <-> NADP + trdrd | cytosol | 1.6.4.5, 1.8.1.9 | trxB | -
2'-Deoxyuridine 5'-triphosphate:oxydized-thioredoxin 2'-oxidoreductase | UTP + trdrd -> H2O + dUTP + trdox | cytosol | 1.17.4.2 | nrdD | -
ATP:dUDP phosphotransferase | ATP + dUDP <-> ADP + dUTP | cytosol | 2.7.4.6 | ndk | -
dUTP nucleotidohydrolase | H2O + dUTP -> PPi + 2 H+ + dUMP | cytosol | 3.6.1.19, 3.6.1.23 | MMAH_RS03500 | -
2'-Deoxyuridine 5'-monophosphate phosphohydrolase | H2O + dUMP -> Phosphate + Deoxyuridine | cytosol | 3.1.3.5 | surE | -
5,10-Methylenetetrahydrofolate:dUMP C-methyltransferase | 5-10-Methylenetetrahydrofolate + dUMP -> dTMP + Dihydrofolate | cytosol | 2.1.1.45 | MMAH_RS09070 and MMAH_RS02905 | -
ATP:dTMP phosphotransferase | ATP + H+ + dTMP <-> ADP + dTDP | cytosol | 2.7.4.12, 2.7.4.13, 2.7.4.9 | tmk | -
ATP:dTDP phosphotransferase | ATP + dTDP <-> ADP + TTP | cytosol | 2.7.4.6 | ndk | -
UTP:ammonia ligase(ADP-forming) | ATP + NH3 + UTP <-> ADP + Phosphate + CTP + 2 H+ | cytosol | 6.3.4.2 | pyrG | -
ATP:dCMP phosphotransferase | ATP + H+ + dCMP <-> ADP + dCDP | cytosol | 2.7.4.14, 2.7.4.25 | cmk | -
Cytosine aminohydrolase | H2O + H+ + Cytosine -> NH3 + Uracil | cytosol | 3.5.4.1 | MMAH_RS02505 | -
uracil hydro-lyase (adding D-ribose 5-phosphate;pseudouridine-5'-phosphate-forming) | Uracil + ribose-5-phosphate -> H2O + Pseudouridine 5'-phosphate | cytosol | 3.2.-.-, 4.2.1.70 | truA | -
dCMP aminohydrolase | H2O + H+ + dCMP -> NH3 + dUMP | cytosol | 3.5.4.12 | MMAH_RS01115 | -
Orotidine-5'-phosphate:diphosphate phospho-alpha-D-ribosyl-transferase | PRPP + Orotate -> PPi + H+ + Orotidylic acid | cytosol | 2.4.2.10 | MMAH_RS09595 and pyrE | -
orotidine-5'-phosphate carboxy-lyase (UMP-forming) | H+ + Orotidylic acid -> CO2 + UMP | cytosol | 4.1.1.23 | pyrF | -
ATP:UMP phosphotransferase | ATP + H+ + UMP -> ADP + UDP | cytosol | 2.7.4.14, 2.7.4.22, 2.7.4.4 | - | -
(S)-Dihydroorotate amidohydrolase | H2O + S-Dihydroorotate <-> H+ + N-Carbamoyl-L-aspartate | cytosol | 3.5.2.3 | MMAH_RS04455 | -
ITP:cytidine 5'-phosphotransferase | ITP + Cytidine <-> CMP + H+ + IDP | cytosol | 2.7.1.48 | cmk | -
5-Methylcytosine aminohydrolase | H2O + H+ + 5-Methylcytosine -> NH3 + Thymine | cytosol | 3.5.4.1 | MMAH_RS02505 | -
P1,P4-bis(5'-uridyl)-tetraphosphate uridylohydrolase | H2O + UppppU -> UTP + H+ + UMP | cytosol | 3.6.1.17 | MMAH_RS09115 | -
UTP:L-glutamine amido-ligase (ADP-forming) | H2O + ATP + L-Glutamine + UTP -> ADP + Phosphate + L-Glutamate + CTP + 2 H+ | cytosol | 6.3.4.2 | pyrG | -
ATP:UDP phosphotransferase | ATP + UDP <-> ADP + UTP | cytosol | 2.7.4.6 | ndk | -
hydrogen-carbonate:L-glutamine amido-ligase (ADP-forming, carbamate-phosphorylating) | H2O + 2 ATP + L-Glutamine + H2CO3 -> 2 ADP + Phosphate + L-Glutamate + 2 H+ + Carbamoylphosphate | cytosol | 6.3.5.5 | carB and carA | -
Carbamoyl-phosphate:L-aspartate carbamoyltransferase | L-Aspartate + Carbamoylphosphate -> Phosphate + H+ + N-Carbamoyl-L-aspartate | cytosol | 2.1.3.2 | pyrB or pyrI | -